Organism: Punica granatum
Source: MapMan bin assignment (PLAZA 5.0)

Large subunit (1):
PGR031G3879

Small subunit (1):
PGR142G4345

MapMan bin: Nucleotide metabolism > pyrimidines > de novo biosynthesis > carbamoyl phosphate synthetase heterodimer
Identifier: 6.2.1.1
Parent bin: Nucleotide metabolism > pyrimidines > de novo biosynthesis
Child terms with annotated genes: Nucleotide metabolism > pyrimidines > de novo biosynthesis > carbamoyl phosphate synthetase heterodimer > large subunit (1); Nucleotide metabolism > pyrimidines > de novo biosynthesis > carbamoyl phosphate synthetase heterodimer > small subunit (1)
